MapMan bin: Cell wall organisation > hemicellulose > arabinogalactan > biosynthesis > beta-1,3-arabinofuranosyltransferase (RAY)
Species: Setaria italica
Database: MapMan bin assignment (PLAZA 5.0)
Identifier: 21.2.5.1.4
Parent bin: Cell wall organisation > hemicellulose > arabinogalactan > biosynthesis

Genes assigned to this bin (1):
- Seita.3G181400
